EMBL GEMs Thalassobaculum salexigens DSM 19539: Tyrosine metabolism
Organism: Thalassobaculum salexigens DSM 19539
7 reactions and 6 genes.
The model file names no subsystems; reactions are grouped by the subsystem or pathway that their identifiers have in BiGG, VMH, KEGG or MetaCyc, so a group may be only a fragment of its pathway.

1. 4 Hydroxyphenylpyruvateoxygen oxidoreductase, EC 1.13.11.27
   3-(4-Hydroxyphenyl)pyruvate + O2 → CO2 + Homogentisate  (cytosol)
   Genes: WP_051244998.1

2. Homogentisateoxygen 1 2 oxidoreductase  decyclizing, EC 1.13.11.5
   O2 + Homogentisate → H+ + 4 Maleylacetoacetate  (cytosol)
   Genes: WP_028792658.1

3. Maleylacetoacetate isomerase, EC 5.2.1.2
   4 Maleylacetoacetate → 4 Fumarylacetoacetate  (cytosol)
   Genes: WP_038013378.1

4. Fumarylacetoacetase, EC 3.7.1.2
   H2O + 4 Fumarylacetoacetate → Acetoacetate + Fumarate + H+  (cytosol)
   Genes: WP_038014018.1

5. 4 carboxy 2 hydroxymuconate 6 semialdehyde dehydrogenase, EC 1.2.1.60
   H2O + Nicotinamide adenine dinucleotide + 2-Hydroxy-5-carboxymethylmuconate-Semialdehyde → 2 H+ + Nicotinamide adenine dinucleotide - reduced + 5-Carboxymethyl-2-hydroxymuconate  (cytosol)

6. 2-hydroxyhepta-2,4-diene-1,7-dioate isomerase
   2-Hydroxyhepta-2-4-dienedioate ⇌ 2-Oxohept-3-ene-1,7-dioate  (cytosol)
   Genes: WP_028793452.1

7. 2-oxo-hept-3-ene-1,7-dioate hydratase, EC 4.2.1.-
   H2O + 2-Oxohept-3-ene-1,7-dioate → 2,4-Dihydroxyhept-2-enedioate  (cytosol)
   Genes: WP_028796245.1